Organism: Chelatococcus asaccharovorans. Proteins placed by automatic annotation (unreviewed entries).

Sub-pathway: menaquinol from 1,4-dihydroxy-2-naphthoate
Step 2 of 2: demethylmenaquinone methyltransferase (EC 2.1.1.163); 2-methoxy-6-polyprenyl-1,4-benzoquinol methylase (EC 2.1.1.201). Genes: ubiE (C7450_105327, A0A2V3UIZ8)
  a 2-demethylmenaquinol + S-adenosyl-L-methionine = a menaquinol + S-adenosyl-L-homocysteine + H(+) [RHEA:42640]
  a 2-methoxy-6-(all-trans-polyprenyl)benzene-1,4-diol + S-adenosyl-L-methionine = a 5-methoxy-2-methyl-3-(all-trans-polyprenyl)benzene-1,4-diol + S-adenosyl-L-homocysteine + H(+) [RHEA:28286]

Pathway: menaquinone biosynthesis (quinol/quinone metabolism) in Chelatococcus asaccharovorans.
